sulfate activation for sulfonation

Organism: Cajanus Cajan
Source: PigeonpeaCyc enzyme list, placed on PMN pathways by enzyme name (computationally predicted pathway/genome database)

Identifier: PWY-5340
Synonyms: sulfation pathway
Pathway class: Sulfur Compound Metabolism; Metabolite Activation
Evidence in the reference record: experimental

Summary (from the reference record of this pathway):
General Background The sulfonation of biological compounds (sulfoconjugation) is a fundamental metabolic process, in which a sulfate group is added to an oxygen moiety to form a sulfate ester bond. The sulfonation of biomolecules occurs widely and results in a dramatic change in the physicochemical property of the sulfonated compounds. Sulfonated macromolecules such as a glycosaminoglycan, heparin or a glucosinolate are involved in many important processes, such as cell adhesion, hemostasis, the viscoelastic properties of connective tissue, and plant defense mechanisms. The sulfonation of tyrosine residues has been established as a post-translational modification for many secretory and membrane proteins (see MONOMER-12487) and sulfated versions of lipids such as sphingolipids and galactoglycerolipids are found in the brain, peripheral nerves, and reproductive tissues of mammals. In addition, sulfoconjugation is important in the biotransformation of many low molecular weight compounds such as neurotransmitters and hormones, including catecholamines, iodothyronines, and steroids, and in the production of plant secondary metabolites, such as glucosinolates. Another role for sulfonation is the detoxification and removal of drugs and xenobiotics compounds [PMID 9668121]. About This Pathway In the course of sulfonation, inorganic sulfate must be activated prior to being transferred to an acceptor molecule [PMID 13851709]. In many organisms, including plants and mammals, 3'-phosphoadenylyl-sulfate (PAPS) is used as the universal sulfonate donor for all sulfotransferase reactions [PMID 13575436, 6107250]. The activation of inorganic sulfate to form PAPS is achieved by the concerted action of two enzymes. The first step is catalyzed by CPLX0-7428 (also known as ATP-sulfurylase) and involves the reaction of inorganic sulfate with ATP to form adenosine 5'-phosphosulfate (APS) and inorganic pyrophosphate (PPi). This enzyme has an unfavorable equilibrium (Keq ~ 10^-7 M) in the direction of APS formation, and it has been postulated that the reaction is driven by the hydrolysis of PPi by a ubiquitous inorganic pyrophosphatase [PMID 2821345]. In Escherichia coli K12 it was found that the enzymes couples the formation of APS to hydrolysis of GTP [PMID 8117661]. The second step is catalyzed by CPLX0-7428 and involves the reaction of APS with ATP to form PAPS and ADP. It should be mentioned that in plants most of the APS is used for biosynthesis of L-cysteine and L-methionine via the further reduction of APS to sulfide (see sulfate reduction II (assimilatory)). In mammals, however, all of the APS is converted to PAPS and used for sulfonation. In bacteria, fungi, yeast and plants the two enzymes are found as separate polypeptide chains. In mammals the enzymes are physically linked on a single bifunctional protein [PMID 8180221]. For an extensive list of sulfonation reactions using 3'-phosphoadenylyl-sulfate, please look at that compound's page.

Reaction steps:
1. H+ + sulfate + ATP => adenosine 5'-phosphosulfate + diphosphate (EC 2.7.7.4; SULFATE-ADENYLYLTRANS-RXN)
   enzyme: sulfate adenylyltransferase, encoded by CAJAN_07462.1, CAJAN_28711.1
2. adenosine 5'-phosphosulfate + ATP => H+ + 3'-phosphoadenylyl-sulfate + ADP (EC 2.7.1.25; ADENYLYLSULFKIN-RXN)
   enzyme: adenylyl-sulfate kinase, encoded by CAJAN_08372.1, CAJAN_24473.1, CAJAN_28829.1

Genes (5): CAJAN_07462.1, CAJAN_28711.1, CAJAN_08372.1, CAJAN_24473.1, CAJAN_28829.1
